L-phenylalanine degradation in Microvirga lupini

Class: Amino-acid degradation. Proteins placed by automatic annotation (unreviewed entries).

Sub-pathway: acetoacetate and fumarate from L-phenylalanine
Step 4 of 6: homogentisate 1,2-dioxygenase (EC 1.13.11.5). Genes: hmgA (FHR70_001244, A0A7W4VJ95)
  homogentisate + O2 = 4-maleylacetoacetate + H(+) [RHEA:15449]
